Organism: gamma proteobacterium HTCC2207. Proteins placed by automatic annotation (unreviewed entries).

Member: phosphate acyltransferase (EC 2.3.1.274). Genes: plsX (GB2207_01487, Q1YTQ2)
  a fatty acyl-[ACP] + phosphate = an acyl phosphate + holo-[ACP] [RHEA:42292]

Pathway: phospholipid metabolism (lipid metabolism) in gamma proteobacterium HTCC2207.
